Tyrosine, Tryptophan, and Phenylalanine Metabolism in Microtetraspora malaysiensis NBRC 100735
Subsystem of EMBL GEMs Microtetraspora malaysiensis NBRC 100735, a genome-scale metabolic model of Microtetraspora malaysiensis NBRC 100735. It holds 20 reactions and 24 genes.
The model file names no subsystems; reactions are grouped by the subsystem or pathway that their identifiers have in BiGG, VMH, KEGG or MetaCyc, so a group may be only a fragment of its pathway.

reaction | equation | compartment | EC | gene rule | PMID
DDPA: 3-deoxy-D-arabino-heptulosonate 7-phosphate synthetase | D-Erythrose 4-phosphate + H2O + Phosphoenolpyruvate → 2-Dehydro-3-deoxy-D-arabino-heptonate 7-phosphate + Phosphate | cytosol | 2.5.1.54 | WP_067128256.1 or WP_067132363.1 or WP_084258650.1 | -
DHQS: 3-dehydroquinate synthase | 2-Dehydro-3-deoxy-D-arabino-heptonate 7-phosphate → 3-Dehydroquinate + Phosphate | cytosol | 4.2.3.4 | WP_067141708.1 or WP_067142381.1 | -
DHQTi: 3-dehydroquinate dehydratase, irreversible | 3-Dehydroquinate → 3-Dehydroshikimate + H2O | cytosol | 4.2.1.10 | WP_067142378.1 | -
SHK3Dr: Shikimate dehydrogenase | 3-Dehydroshikimate + H+ + NADPH ⇌ NADP+ + Shikimate | cytosol | 1.1.1.282 | WP_067133967.1 | -
SHKK: Shikimate kinase | ATP + Shikimate → ADP + H+ + Shikimate 5-phosphate | cytosol | 2.7.1.71 | WP_067141708.1 or WP_067142384.1 | -
PSCVT: 3-phosphoshikimate 1-carboxyvinyltransferase | Phosphoenolpyruvate + Shikimate 5-phosphate ⇌ 5-O-(1-Carboxyvinyl)-3-phosphoshikimate + Phosphate | cytosol | 2.5.1.19 | WP_067125886.1 | -
CHORS: Chorismate synthase | 5-O-(1-Carboxyvinyl)-3-phosphoshikimate → Chorismate + Phosphate | cytosol | 4.2.3.5 | WP_067142386.1 | -
ANS: Anthranilate synthase | Chorismate + L-Glutamine → Anthranilate + L-Glutamate + H+ + Pyruvate | cytosol | 4.1.3.27 | WP_067124791.1 | -
ANPRT: Anthranilate phosphoribosyltransferase | Anthranilate + 5-Phospho-alpha-D-ribose 1-diphosphate → Diphosphate + N-(5-Phospho-D-ribosyl)anthranilate | cytosol | 2.4.2.18 | WP_067128171.1 | -
PRAIi: Phosphoribosylanthranilate isomerase (irreversible) | N-(5-Phospho-D-ribosyl)anthranilate → 1-(2-Carboxyphenylamino)-1-deoxy-D-ribulose 5-phosphate | cytosol | 5.3.1.24 | WP_067128556.1 | -
IGPS: Indole-3-glycerol-phosphate synthase | 1-(2-Carboxyphenylamino)-1-deoxy-D-ribulose 5-phosphate + H+ → C'-(3-Indolyl)-glycerol 3-phosphate + CO2 + H2O | cytosol | 4.1.1.48 | WP_067128582.1 | -
TRPS1: Tryptophan synthase (indoleglycerol phosphate) | C'-(3-Indolyl)-glycerol 3-phosphate + L-Serine → Glyceraldehyde 3-phosphate + H2O + L-Tryptophan | cytosol | 4.2.1.20 | WP_067128584.1 and WP_067129027.1 | -
TRPS3: Tryptophan synthase (indoleglycerol phosphate) | C'-(3-Indolyl)-glycerol 3-phosphate → Glyceraldehyde 3-phosphate + Indole | cytosol | 4.2.1.20 | WP_067128584.1 and WP_067129027.1 | -
TRPS2: Tryptophan synthase (indole) | Indole + L-Serine → H2O + L-Tryptophan | cytosol | 4.2.1.20 | WP_067128584.1 and WP_067129027.1 | -
PHETA1: Phenylalanine transaminase | 2-Oxoglutarate + L-Phenylalanine ⇌ L-Glutamate + Phenylpyruvate | cytosol | 2.6.1.9 | WP_067130105.1 or WP_067134668.1 or WP_067142185.1 or WP_067143626.1 or WP_084259296.1 | -
TYRTA: Tyrosine transaminase | 2-Oxoglutarate + L-Tyrosine ⇌ 3-(4-Hydroxyphenyl)pyruvate + L-Glutamate | cytosol | 2.6.1.1, 2.6.1.5, 2.6.1.57 | WP_067130105.1 or WP_067134668.1 or WP_067142185.1 or WP_067143626.1 | -
IOR3b: Indolepyruvate ferredoxin oxidoreductase (hydroxyphenylpyvurate) | 3-(4-Hydroxyphenyl)pyruvate + CoA + Ferredoxin (oxidized form 4:2) ⇌ CO2 + H+ + 4 Hydroxyphenylacetyl CoA C29H42N7O18P3S + Ferredoxin (reduced form 4:2) | cytosol | - | - | -
CHORM: Chorismate mutase | Chorismate → Prephenate | cytosol | 5.4.99.5 | WP_066946862.1 | -
PPND: Prephenate dehydrogenase | NAD+ + Prephenate → 3-(4-Hydroxyphenyl)pyruvate + CO2 + NADH | cytosol | 1.3.1.12 | WP_067128711.1 | -
PPNDH: Prephenate dehydratase | H+ + Prephenate → CO2 + H2O + Phenylpyruvate | cytosol | 4.2.1.91 | WP_067138332.1 | -